Acetyl-CoA biosynthesis in Sulfurospirillum deleyianum DSM 6946

Class: Metabolic intermediate biosynthesis. Proteins placed by automatic annotation (unreviewed entries).

Sub-pathway: acetyl-CoA from acetate
Step 1 of 2: acetate kinase (EC 2.7.2.1). Genes: ackA (Sdel_1044, D1B1U9)
  acetate + ATP = acetyl phosphate + ADP [RHEA:11352]
Step 2 of 2: phosphate acetyltransferase (EC 2.3.1.8). Genes: Sdel_1045 (D1B1V0)
  acetyl-CoA + phosphate = acetyl phosphate + CoA [RHEA:19521]
